Organism: Rattus norvegicus (translated from human by orthology)
Evidence: text mining, prediction, high-throughput screens or automatic expansion of pathway diagrams; not curated as such by hand

Text-mined or predicted regulation:
- Transcription factors without a cited paper, each regulates transcription of [this gene product]: A0A8I5ZMQ8, A6IHU9 [PAZAR, DoRothEA confidence D]

Target: Lelp1
Identifier: A0A8I6A5J9